Acetoin degradation in Isoptericola dokdonensis DS-3

Class: Ketone degradation. Proteins placed by automatic annotation (unreviewed entries).

Other members. Genes: acuC (I598_1747, A0A161I1R4)
